Organism: Pigmentiphaga aceris. Proteins placed by automatic annotation (unreviewed entries).

Sub-pathway: UMP from uracil
Step 1 of 1: uracil phosphoribosyltransferase (EC 2.4.2.9). Genes: upp (FXN63_17180, A0A5C0AY15)
  UMP + diphosphate = 5-phospho-alpha-D-ribose 1-diphosphate + uracil [RHEA:13017]

Pathway: UMP biosynthesis via salvage pathway (pyrimidine metabolism) in Pigmentiphaga aceris.
